L-proline biosynthesis in Myotis myotis

Class: Amino-acid biosynthesis. Proteins placed by automatic annotation (unreviewed entries).

Sub-pathway: L-glutamate 5-semialdehyde from L-glutamate
Step 2 of 2: glutamate-5-semialdehyde dehydrogenase (EC 1.2.1.41); glutamate 5-kinase (EC 2.7.2.11). Genes: mMyoMyo1_000569 (A0A7J7TRL8)
  L-glutamate 5-semialdehyde + phosphate + NADP(+) = L-glutamyl 5-phosphate + NADPH + H(+) [RHEA:19541]
  L-glutamate + ATP = L-glutamyl 5-phosphate + ADP [RHEA:14877]

Sub-pathway: L-glutamate 5-semialdehyde from L-ornithine
Step 1 of 1: ornithine aminotransferase (EC 2.6.1.13). Genes: mMyoMyo1_014298 (A0A7J7TU71)
  a 2-oxocarboxylate + L-ornithine = L-glutamate 5-semialdehyde + an L-alpha-amino acid [RHEA:13877]
  L-ornithine + 2-oxoglutarate = L-glutamate 5-semialdehyde + L-glutamate [RHEA:25160]

Sub-pathway: L-proline from L-glutamate 5-semialdehyde
Step 1 of 1: pyrroline-5-carboxylate reductase (EC 1.5.1.2). Genes: mMyoMyo1_016105 (A0A7J7R466), mMyoMyo1_010154 (A0A7J7RUS4), mMyoMyo1_016104 (A0A7J7T7T4)
  L-proline + NAD(+) = (S)-1-pyrroline-5-carboxylate + NADH + 2 H(+) [RHEA:14105]
  L-proline + NADP(+) = (S)-1-pyrroline-5-carboxylate + NADPH + 2 H(+) [RHEA:14109]
Step 1 of 1: pyrroline-5-carboxylate reductase (EC 1.5.1.2). Genes: mMyoMyo1_016105 (A0A7J7R3W9), mMyoMyo1_010154 (A0A7J7RUT3), mMyoMyo1_016104 (A0A7J7T7P3)
  L-proline + NADP(+) = (S)-1-pyrroline-5-carboxylate + NADPH + 2 H(+) [RHEA:14109]
  L-proline + NAD(+) = (S)-1-pyrroline-5-carboxylate + NADH + 2 H(+) [RHEA:14105]
